Glycolysis in Massilia cavernae

Class: Carbohydrate degradation. Proteins placed by automatic annotation (unreviewed entries).

Sub-pathway: D-glyceraldehyde 3-phosphate and glycerone phosphate from D-glucose
Step 2 of 4: glucose-6-phosphate isomerase (EC 5.3.1.9). Genes: pgi (D3872_09150, A0A418Y105)
  alpha-D-glucose 6-phosphate = beta-D-fructose 6-phosphate [RHEA:11816]
Step 3 of 4: diphosphate--fructose-6-phosphate 1-phosphotransferase (EC 2.7.1.90). Genes: pfp (D3872_13925, A0A418XS66)
  beta-D-fructose 6-phosphate + diphosphate = beta-D-fructose 1,6-bisphosphate + phosphate + H(+) [RHEA:13613]
Step 3 of 4: 6-phosphofructokinase (EC 2.7.1.11). Genes: pfkA (D3872_15835, A0A418XQU5)
  beta-D-fructose 6-phosphate + ATP = beta-D-fructose 1,6-bisphosphate + ADP + H(+) [RHEA:16109]
Step 4 of 4: fructose-bisphosphate aldolase (EC 4.1.2.13). Genes: D3872_14065 (A0A418XRT6)
  beta-D-fructose 1,6-bisphosphate = D-glyceraldehyde 3-phosphate + dihydroxyacetone phosphate [RHEA:14729]

Sub-pathway: D-glyceraldehyde 3-phosphate from glycerone phosphate
Step 1 of 1: triose-phosphate isomerase (EC 5.3.1.1). Genes: tpiA (D3872_10355, A0A418XXP7)
  D-glyceraldehyde 3-phosphate = dihydroxyacetone phosphate [RHEA:18585]

Sub-pathway: pyruvate from D-glyceraldehyde 3-phosphate
Step 2 of 5: phosphoglycerate kinase (EC 2.7.2.3). Genes: pgk (D3872_14055, A0A418XRT2)
  (2R)-3-phosphoglycerate + ATP = (2R)-3-phospho-glyceroyl phosphate + ADP [RHEA:14801]
Step 3 of 5: phosphoglycerate mutase (2,3-diphosphoglycerate-dependent) (EC 5.4.2.11); phosphoglycerate mutase (2,3-diphosphoglycerate-independent) (EC 5.4.2.12). Genes: gpmA (D3872_16550, A0A418XQK0)
  (2R)-2-phosphoglycerate = (2R)-3-phosphoglycerate [RHEA:15901]
Step 4 of 5: phosphopyruvate hydratase (EC 4.2.1.11). Genes: eno (D3872_19125, A0A418XGC3)
  (2R)-2-phosphoglycerate = phosphoenolpyruvate + H2O [RHEA:10164]
Step 5 of 5: pyruvate kinase (EC 2.7.1.40). Genes: pyk (D3872_23160, A0A418XAK5), pyk (D3872_14060, A0A418XRY3)
  pyruvate + ATP = phosphoenolpyruvate + ADP + H(+) [RHEA:18157]

Not placed at a step:
Other members. Genes: D3872_10500 (A0A418XW31)
